Organism: Maridesulfovibrio gilichinskyi. Proteins placed by automatic annotation (unreviewed entries).

Member: thymidylate synthase (FAD) (EC 2.1.1.148). Genes: thyX (SAMN06295933_1894, A0A1X7DGT5)
  dUMP + (6R)-5,10-methylene-5,6,7,8-tetrahydrofolate + NADPH + H(+) = dTMP + (6S)-5,6,7,8-tetrahydrofolate + NADP(+) [RHEA:29043]

Pathway: dTTP biosynthesis (pyrimidine metabolism) in Maridesulfovibrio gilichinskyi.
